Chorismate biosynthesis in Pelomicrobium methylotrophicum

Class: Metabolic intermediate biosynthesis. Proteins placed by automatic annotation (unreviewed entries).

Sub-pathway: chorismate from D-erythrose 4-phosphate and phosphoenolpyruvate
Step 2 of 7: 3-dehydroquinate synthase (EC 4.2.3.4). Genes: aroB (FR698_12560, A0A5C7EFL6)
  7-phospho-2-dehydro-3-deoxy-D-arabino-heptonate = 3-dehydroquinate + phosphate [RHEA:21968]
Step 3 of 7: 3-dehydroquinate dehydratase (EC 4.2.1.10). Genes: aroQ (FR698_13425, A0A5C7EQJ4)
  3-dehydroquinate = 3-dehydroshikimate + H2O [RHEA:21096]
Step 4 of 7: shikimate dehydrogenase (NADP(+)) (EC 1.1.1.25). Genes: aroE (FR698_04445, A0A5C7EZY3)
  shikimate + NADP(+) = 3-dehydroshikimate + NADPH + H(+) [RHEA:17737]
Step 5 of 7: shikimate kinase (EC 2.7.1.71). Genes: aroK (FR698_12555, A0A5C7EGD2)
  shikimate + ATP = 3-phosphoshikimate + ADP + H(+) [RHEA:13121]
Step 6 of 7: 3-phosphoshikimate 1-carboxyvinyltransferase (EC 2.5.1.19). Genes: aroA (FR698_06215, A0A5C7EJU4)
  3-phosphoshikimate + phosphoenolpyruvate = 5-O-(1-carboxyvinyl)-3-phosphoshikimate + phosphate [RHEA:21256]
Step 7 of 7: chorismate synthase (EC 4.2.3.5). Genes: aroC (FR698_03880, A0A5C7F022)
  5-O-(1-carboxyvinyl)-3-phosphoshikimate = chorismate + phosphate [RHEA:21020]
